Oxidative phosphorylation in Penicillium digitatum PHI26

Class: Energy metabolism. Proteins placed by automatic annotation (unreviewed entries).

Member: cytochrome-c oxidase (EC 7.1.1.9). Genes: PDIG_M0010 (K9F3Z5)
  4 Fe(II)-[cytochrome c] + O2 + 8 H(+)(in) = 4 Fe(III)-[cytochrome c] + 2 H2O + 4 H(+)(out) [RHEA:11436]
Other members. Genes: PDIG_31570 (K9G001), PDIG_01540 (K9GES4), PDIG_19790 (K9GPI3)
